Carbapenem biosynthesis - Pseudalgibacter alginicilyticus
KEGG pathway ahz00332
Organism: Pseudalgibacter alginicilyticus (Prokaryotes > Bacteria > Bacteroidota > Pseudalgibacter)
Projected from a reference pathway through KEGG orthologs, so not all of it need apply to this organism.
Class: Metabolism > Biosynthesis of other secondary metabolites

Reactions:
L-Glutamate => L-Glutamyl 5-phosphate. ATP + L-Glutamate <=> ADP + L-Glutamyl 5-phosphate (R00239, EC 2.7.2.11). Catalysed by glutamate 5-kinase: APS56_05115, APS56_07485.
L-Glutamyl 5-phosphate => L-Glutamate 5-semialdehyde. L-Glutamate 5-semialdehyde + Orthophosphate + NADP+ <=> L-Glutamyl 5-phosphate + NADPH + H+ (R03313, EC 1.2.1.41). Catalysed by glutamate-5-semialdehyde dehydrogenase: APS56_07490.
